Organism: Lolium perenne
Source: MapMan bin assignment (PLAZA 5.0)

C1-class protease (34):
V3.Lp_chr5_0G17384, V3.Lp_chr2_0G14024, V3.Lp_chr1_0G11732, V3.Lp_chr4_0G5326, V3.Lp_chr3_0G13176, V3.Lp_chr1_0G18818, V3.Lp_chr3_0G13180, V3.Lp_chr7_0.1G4436, V3.Lp_chr5_0G13656, V3.Lp_chr6_0G4960, V3.Lp_chr1_0G17802, V3.Lp_chr4_0G11000, V3.Lp_chr4_0G10074, V3.Lp_chr4_0G6162, V3.Lp_chr2_0G22876, V3.Lp_chr2_0G22862, V3.Lp_chr2_0G3726, V3.Lp_chr2_0G1386, V3.Lp_chr2_0G24018, V3.Lp_chr2_0G8800, V3.Lp_chr2_0G3714, V3.Lp_chr7_0.1G4558, V3.Lp_chr1_0G11736, V3.Lp_chr4_0G6186, V3.Lp_chr2_0G24022,
V3.Lp_chr4_0G6160, V3.Lp_chr4_0G25830, V3.Lp_chr1_0G750, V3.Lp_chr5_0G15804, V3.Lp_chr6_0G5168, V3.Lp_chr2_0G4464, V3.Lp_chr3_0G22114, V3.Lp_chr3_0G10854, V3.Lp_chr4_0G3884

C2-class calcium-activated protease (1):
V3.Lp_chr6_0G14334

C13-class asparaginyl endopeptidase (9):
V3.Lp_chr2_0G18456 V3.Lp_chr3_0G12202 V3.Lp_chr3_0G9302 V3.Lp_chr5_0G12692 V3.Lp_chr6_0G12550 V3.Lp_chr6_0G3142 V3.Lp_chr7_0.1G4234 V3.Lp_chr7_0.1G4816 V3.Lp_chr7_0.1G4866

C15-class pyrrolidone-carboxylate (1):
V3.Lp_chr1_0G18874

C26-class gamma-glutamyl (2):
V3.Lp_chr5_0G13228, V3.Lp_chr6_0G5354

C50-class protease separase (3):
V3.Lp_chr1_0G13718, V3.Lp_chr1_0G9280, V3.Lp_chr6_0G17098

C97-class (8):
V3.Lp_chr7_0.1G9410, V3.Lp_chr1_0G10238, V3.Lp_chr7_0.1G126, V3.Lp_chr1_0G8364, V3.Lp_chr4_0G24452, V3.Lp_chr6_0G19812, V3.Lp_chr2_0G18752, V3.Lp_chr4_0G27890

MapMan bin: Protein homeostasis > proteolysis > cysteine-type peptidase activities
Identifier: 19.4.1
Parent bin: Protein homeostasis > proteolysis
Child terms with annotated genes: Protein homeostasis > proteolysis > cysteine-type peptidase activities > C1-class protease (Papain) (34); Protein homeostasis > proteolysis > cysteine-type peptidase activities > C2-class calcium-activated protease (Phytocalpain) (1); Protein homeostasis > proteolysis > cysteine-type peptidase activities > C13-class asparaginyl endopeptidase (Legumain) (9); Protein homeostasis > proteolysis > cysteine-type peptidase activities > C15-class pyrrolidone-carboxylate peptidase (1); Protein homeostasis > proteolysis > cysteine-type peptidase activities > C26-class gamma-glutamyl peptidase (2); Protein homeostasis > proteolysis > cysteine-type peptidase activities > C50-class protease separase (AESP) (3); Protein homeostasis > proteolysis > cysteine-type peptidase activities > C97-class peptidase (PPPDE) (8)
